A KEGG organism pathway
Organism: Xylella fastidiosa M12 (Prokaryotes > Bacteria > other Gammaproteobacteria > Xylella)
Projected from a reference pathway through KEGG orthologs, so not all of it need apply to this organism.

Genes:
- Xfasm12_2128: DNA ligase (NAD(+)) [K01972; EC 6.5.1.2]
- Xfasm12_0448: DNA-directed DNA polymerase [K02335; EC 2.7.7.7]
- Xfasm12_0043: DNA helicase II [K03657; EC 5.6.2.4]
- Xfasm12_0039: transcription-repair coupling factor [K03723; EC 5.6.2.4]

The pathway described above: Nucleotide excision repair - Xylella fastidiosa M12
KEGG pathway xfm03420
Class: Genetic Information Processing > Replication and repair

Nucleotide excision repair (NER) is a mechanism to recognize and repair bulky DNA damage caused by compounds, environmental carcinogens, and exposure to UV-light. In humans hereditary defects in the NER pathway are linked to at least three diseases: xeroderma pigmentosum (XP), Cockayne syndrome (CS), and trichothiodystrophy (TTD). The repair of damaged DNA involves at least 30 polypeptides within two different sub-pathways of NER known as transcription-coupled repair (TCR-NER) and global genome repair (GGR-NER). TCR refers to the expedited repair of lesions located in the actively transcribed strand of genes by RNA polymerase II (RNAP II). In GGR-NER the first step of damage recognition involves XPC-hHR23B complex together with XPE complex (in prokaryotes, uvrAB complex). The following steps of GGR-NER and TCR-NER are similar.
